Lipopolysaccharide biosynthesis - Arcobacter acticola
KEGG pathway paco00540
Organism: Arcobacter acticola (Prokaryotes > Bacteria > Campylobacterota > Arcobacter)
Derived from the reference map by orthology, which does not show that the pathway is active here.
Class: Metabolism > Glycan biosynthesis and metabolism

Lipopolysaccharide (LPS) is the major component of the outer membrane of Gram-negative bacteria consisting of three domains: a hydrophobic anchor called lipid A, a non-repeating core oligosaccharide (OS) and a repetitive glycan polymer called O-antigen or O-polysaccharide (O-PS). The enzymes for the biosynthesis of lipid A are well conserved among Gram-negative bacterial species. The core OS connecting lipid A with O-antigen is divided into inner and outer parts. Five core types, K-12 and R1-R4, are identified in Escherichia coli, with the common inner part composed of Kdo (ketodeoxyoctulosonic acid) and Hep (heptose) residues and the outer part made of various sugar residues. O-antigen is the most variable part used for serotyping of pathogenic Escherichia coli, where about 170 types are known. All three domains are involved in toxicity, pathogenicity, antimicrobial resistance and other activities.

KDO2-lipid A biosynthesis, Raetz pathway, LpxL-LpxM type (module M00060, partly present)
Step 1: UDP-N-acetyl-alpha-D-glucosamine => UDP-3-O-(3-hydroxytetradecanoyl)-N-acetylglucosamine. (3R)-3-Hydroxytetradecanoyl-[acyl-carrier protein] + UDP-N-acetyl-alpha-D-glucosamine <=> Acyl-carrier protein + UDP-3-O-(3-hydroxytetradecanoyl)-N-acetylglucosamine (R04567, EC 2.3.1.129). Catalysed by UDP-N-acetylglucosamine acyltransferase: lpxA (AACT_2877).
Step 2: UDP-3-O-(3-hydroxytetradecanoyl)-N-acetylglucosamine => UDP-3-O-(3-hydroxytetradecanoyl)-D-glucosamine. UDP-3-O-(3-hydroxytetradecanoyl)-N-acetylglucosamine + H2O <=> UDP-3-O-(3-hydroxytetradecanoyl)-D-glucosamine + Acetate (R04587, EC 3.5.1.108). Catalysed by UDP-3-O-[3-hydroxymyristoyl] N-acetylglucosamine deacetylase: lpxC (AACT_2680).
Step 3: UDP-3-O-(3-hydroxytetradecanoyl)-D-glucosamine => UDP-2,3-bis(3-hydroxytetradecanoyl)glucosamine. UDP-3-O-(3-hydroxytetradecanoyl)-D-glucosamine + (3R)-3-Hydroxytetradecanoyl-[acyl-carrier protein] <=> UDP-2,3-bis(3-hydroxytetradecanoyl)glucosamine + Acyl-carrier protein (R04550, EC 2.3.1.191). Catalysed by UDP-3-O-[3-hydroxymyristoyl] glucosamine N-acyltransferase: lpxD (AACT_1578).
Step 4: UDP-2,3-bis(3-hydroxytetradecanoyl)glucosamine => Lipid X. UDP-2,3-bis(3-hydroxytetradecanoyl)glucosamine + H2O <=> UMP + Lipid X (R04549, EC 3.6.1.54). Catalysed by UDP-2,3-diacylglucosamine hydrolase: lpxH (AACT_0896).
Step 5: UDP-2,3-bis(3-hydroxytetradecanoyl)glucosamine + Lipid X => Lipid A disaccharide. UDP-2,3-bis(3-hydroxytetradecanoyl)glucosamine + Lipid X <=> UDP + Lipid A disaccharide (R04606, EC 2.4.1.182). Catalysed by lipid-A-disaccharide synthase: lpxB (AACT_2875).
Step 6: Lipid A disaccharide => 2,3,2'3'-Tetrakis(3-hydroxytetradecanoyl)-D-glucosaminyl-1,6-beta-D-glucosamine 1,4'-bisphosphate. ATP + Lipid A disaccharide <=> ADP + 2,3,2'3'-Tetrakis(3-hydroxytetradecanoyl)-D-glucosaminyl-1,6-beta-D-glucosamine 1,4'-bisphosphate (R04657, EC 2.7.1.130). Catalysed by tetraacyldisaccharide 4'-kinase: lpxK (AACT_1496).
Step 7: 2,3,2'3'-Tetrakis(3-hydroxytetradecanoyl)-D-glucosaminyl-1,6-beta-D-glucosamine 1,4'-bisphosphate => 3-Deoxy-D-manno-octulosonyl-lipid IV(A). 2,3,2'3'-Tetrakis(3-hydroxytetradecanoyl)-D-glucosaminyl-1,6-beta-D-glucosamine 1,4'-bisphosphate + CMP-3-deoxy-D-manno-octulosonate <=> 3-Deoxy-D-manno-octulosonyl-lipid IV(A) + CMP (R04658, EC 2.4.99.12). Catalysed by 3-deoxy-D-manno-octulosonic-acid transferase: kdtA (AACT_2466).
Step 8: 3-Deoxy-D-manno-octulosonyl-lipid IV(A) => KDO2-lipid IVA. 3-Deoxy-D-manno-octulosonyl-lipid IV(A) + CMP-3-deoxy-D-manno-octulosonate <=> KDO2-lipid IVA + CMP (R05074, EC 2.4.99.13). Catalysed by 3-deoxy-D-manno-octulosonic-acid transferase: kdtA.
Step 9: KDO2-lipid IVA => Lauroyl-KDO2-lipid IV(A). Dodecanoyl-[acyl-carrier protein] + KDO2-lipid IVA <=> Lauroyl-KDO2-lipid IV(A) + Acyl-carrier protein (R05146, EC 2.3.1.241). Catalysed by Kdo2-lipid IVA lauroyltransferase/acyltransferase: AACT_2375.
Step 10: Lauroyl-KDO2-lipid IV(A) => KDO2-lipid A. Reaction R05075. No gene is listed for this step.

Further reactions
  1-Dephospho-KDO2-lipid A => 1-PEtN-KDO2-lipid A. Phosphatidylethanolamine + 1-Dephospho-KDO2-lipid A <=> Diacylglycerol + 1-PEtN-KDO2-lipid A (R12202, EC 2.7.8.43). Catalysed by lipid A ethanolaminephosphotransferase: AACT_3007.
  4'-Dephosphorylated 1-PEtN-KDO-lipid A => H. pylori KDO-lipid A. 4'-Dephosphorylated 1-PEtN-KDO-lipid A + H2O <=> H. pylori KDO-lipid A + (R)-3-(Tetradecanoyloxy)hexadecanoic acid (R12204, EC 3.1.1.-). Catalysed by lipid A 3-O-deacylase: AACT_1144.
  KDO2-lipid A => KDO2-lipid A 1-(2-aminoethyl diphosphate). Phosphatidylethanolamine + KDO2-lipid A <=> Diacylglycerol + KDO2-lipid A 1-(2-aminoethyl diphosphate) (R11555, EC 2.7.8.43). Catalysed by lipid A ethanolaminephosphotransferase: AACT_3007.
  KDO2-lipid A 1-(2-aminoethyl diphosphate) => KDO2-lipid A 1,4'-bis(2-aminoethyl diphosphate). Phosphatidylethanolamine + KDO2-lipid A 1-(2-aminoethyl diphosphate) <=> Diacylglycerol + KDO2-lipid A 1,4'-bis(2-aminoethyl diphosphate) (R11557, EC 2.7.8.43). Catalysed by lipid A ethanolaminephosphotransferase: AACT_3007.
  KDO2-lipid A => 3'-O-Deacylated KDO2-lipid A. KDO2-lipid A + H2O <=> 3'-O-Deacylated KDO2-lipid A + (R)-3-(Tetradecanoyloxy)tetradecanoic acid (R12196, EC 3.1.1.-). Catalysed by lipid A 3-O-deacylase: AACT_1144.
  Octadecanoyl-[acyl-carrier protein] + H. pylori KDO2-lipid IVA <=> Stearoyl-KDO2-lipid IVA + Acyl-carrier protein (R12193, EC 2.3.1.-). Catalysed by Kdo2-lipid IVA lauroyltransferase/acyltransferase: AACT_2375.
  3-Deoxy-D-manno-octulosonyl-lipid IV(A) + CMP-3-deoxy-D-manno-octulosonate <=> Di[3-deoxy-D-manno-octulosonyl]-lipid IV(A) + CMP (R06285, EC 2.4.99.13). Catalysed by 3-deoxy-D-manno-octulosonic-acid transferase: kdtA.
